Peptidoglycan recycling in Tepidimonas taiwanensis

Class: Cell wall biogenesis. Proteins placed by automatic annotation (unreviewed entries).

Member: anhydro-N-acetylmuramic acid kinase (EC 2.7.1.170). Genes: anmK (Ttaiw_00082, A0A554XDV6)
  1,6-anhydro-N-acetyl-beta-muramate + ATP + H2O = N-acetyl-D-muramate 6-phosphate + ADP + H(+) [RHEA:24952]
Member: UDP-N-acetylmuramate L-alanyl-gamma-D-glutamyl-meso-2,6-diaminoheptanedioate ligase (EC 6.3.2.45). Genes: mpl (Ttaiw_00060, A0A554XDT6)
  UDP-N-acetyl-alpha-D-muramate + L-alanyl-gamma-D-glutamyl-meso-2,6-diaminopimelate + ATP = UDP-N-acetyl-alpha-D-muramoyl-L-alanyl-gamma-D-glutamyl-meso-2,6-diaminopimelate + ADP + phosphate + H(+) [RHEA:29563]
Other members. Genes: nagZ (Ttaiw_00250, A0A554XEC3)
